Organism: Pseudomonas alkylphenolica. Proteins placed by automatic annotation (unreviewed entries).

Sub-pathway: thiamine phosphate from 4-amino-2-methyl-5-diphosphomethylpyrimidine and 4-methyl-5-(2-phosphoethyl)-thiazole
Step 1 of 1: thiamine phosphate synthase (EC 2.5.1.3). Genes: thiE (GPJ81_03850, A0A6I6GSB8)
  4-methyl-5-(2-phosphooxyethyl)-thiazole + 4-amino-2-methyl-5-(diphosphooxymethyl)pyrimidine + H(+) = thiamine phosphate + diphosphate [RHEA:22328]
  2-(2-carboxy-4-methylthiazol-5-yl)ethyl phosphate + 4-amino-2-methyl-5-(diphosphooxymethyl)pyrimidine + 2 H(+) = thiamine phosphate + CO2 + diphosphate [RHEA:47848]
  2-[(2R,5Z)-2-carboxy-4-methylthiazol-5(2H)-ylidene]ethyl phosphate + 4-amino-2-methyl-5-(diphosphooxymethyl)pyrimidine + 2 H(+) = thiamine phosphate + CO2 + diphosphate [RHEA:47844]

Sub-pathway: thiamine diphosphate from thiamine phosphate
Step 1 of 1: thiamine-phosphate kinase (EC 2.7.4.16). Genes: thiL (GPJ81_03515, A0A6I6GN43)
  thiamine phosphate + ATP = thiamine diphosphate + ADP [RHEA:15913]

Not placed at a step:
Member: tRNA uracil 4-sulfurtransferase (EC 2.8.1.4). Genes: thiI (GPJ81_24375, A0A6I6HI66)
  [ThiI sulfur-carrier protein]-S-sulfanyl-L-cysteine + a uridine in tRNA + 2 reduced [2Fe-2S]-[ferredoxin] + ATP + H(+) = [ThiI sulfur-carrier protein]-L-cysteine + a 4-thiouridine in tRNA + 2 oxidized [2Fe-2S]-[ferredoxin] + AMP + diphosphate [RHEA:24176]
  [ThiS sulfur-carrier protein]-C-terminal Gly-Gly-AMP + S-sulfanyl-L-cysteinyl-[cysteine desulfurase] + AH2 = [ThiS sulfur-carrier protein]-C-terminal-Gly-aminoethanethioate + L-cysteinyl-[cysteine desulfurase] + A + AMP + 2 H(+) [RHEA:43340]
Member: phosphomethylpyrimidine synthase (EC 4.1.99.17). Genes: thiC (GPJ81_23795, A0A6I6HBS1)
  5-amino-1-(5-phospho-beta-D-ribosyl)imidazole + S-adenosyl-L-methionine = 4-amino-2-methyl-5-(phosphooxymethyl)pyrimidine + CO + 5'-deoxyadenosine + formate + L-methionine + 3 H(+) [RHEA:24840]
Member: thiazole synthase (EC 2.8.1.10). Genes: thiG (GPJ81_24725, A0A077FLF2)
  [ThiS sulfur-carrier protein]-C-terminal-Gly-aminoethanethioate + 2-iminoacetate + 1-deoxy-D-xylulose 5-phosphate = [ThiS sulfur-carrier protein]-C-terminal Gly-Gly + 2-[(2R,5Z)-2-carboxy-4-methylthiazol-5(2H)-ylidene]ethyl phosphate + 2 H2O + H(+) [RHEA:26297]
Member: aminopyrimidine aminohydrolase (EC 3.5.99.2). Genes: GPJ81_14480 (A0A6I6GXW7)
  4-amino-5-aminomethyl-2-methylpyrimidine + H2O = 4-amino-5-hydroxymethyl-2-methylpyrimidine + NH4(+) [RHEA:31799]
  thiamine + H2O = 5-(2-hydroxyethyl)-4-methylthiazole + 4-amino-5-hydroxymethyl-2-methylpyrimidine + H(+) [RHEA:17509]
Other members. Genes: GPJ81_03855 (A0A077F343), thiO (GPJ81_04455, A0A6I6GVB8)

Pathway: thiamine diphosphate biosynthesis (cofactor biosynthesis) in Pseudomonas alkylphenolica.
